Organism: Embleya hyalina. Proteins placed by automatic annotation (unreviewed entries).

Sub-pathway: sulfite from sulfate
Step 2 of 3: adenylyl-sulfate kinase (EC 2.7.1.25). Genes: cysC (EHYA_05184, A0A401YSD5)
  adenosine 5'-phosphosulfate + ATP = 3'-phosphoadenylyl sulfate + ADP + H(+) [RHEA:24152]

Pathway: hydrogen sulfide biosynthesis (sulfur metabolism) in Embleya hyalina.
